Vitamin B6 metabolism in Yarrowia lipolytica CLIB122
Subsystem of eciYali (ecModels, model), a genome-scale metabolic model of Yarrowia lipolytica CLIB122. It holds 9 reactions and 4 genes.

- H2O + 4-(phosphonooxy)-L-threonine + 7.9365e-05 prot_Q6C0N3 -> phosphate + 4-hydroxy-L-threonine in the cytoplasm. 4-hydroxy-L-threonine synthase (No1), encoded by YALI0F23221g.
- 3-phospho-hydroxypyruvate + L-glutamate + 0.00011156 prot_Q6C2N1 -> 2-oxoglutarate + 3-phospho-serine in the cytoplasm. phosphoserine transaminase (No1), encoded by YALI0F06468g.
- H2O + oxygen + pyridoxamine 5'-phosphate + 0.0026969 prot_Q6C946 -> ammonium + hydrogen peroxide + pyridoxal 5'-phosphate in the cytoplasm. pyridoxamine 5'-phosphate oxidase (No1), encoded by YALI0D14322g.
- hydrogen peroxide + pyridoxal 5'-phosphate + 8.4175e-06 prot_Q6C946 -> oxygen + pyridoxine 5'-phosphate in the cytoplasm. pyridoxine 5'-phosphate oxidase (reversible) (No1), encoded by YALI0D14322g.
- oxygen + pyridoxine 5'-phosphate + 0.00039683 prot_Q6C946 -> hydrogen peroxide + pyridoxal 5'-phosphate in the cytoplasm. pyridoxine 5'-phosphate oxidase (No1), encoded by YALI0D14322g.
- oxygen + pyridoxine + 0.00039683 prot_Q6C946 -> hydrogen peroxide + pyridoxal in the cytoplasm. pyridoxine oxidase (No1), encoded by YALI0D14322g.
- ammonium + 2 H2O + 0.5 oxygen + pyridoxal + 0.00039683 prot_Q6C946 -> 2 hydrogen peroxide + pyridoxamine in the cytoplasm. pyridoxal oxidase (No1), encoded by YALI0D14322g.
- H2O + O-phospho-L-homoserine + 6.8083e-08 prot_Q6C0N3 -> L-threonine + phosphate in the cytoplasm. threonine synthase (No1), encoded by YALI0F23221g.
- ATP + pyridoxine + 2.2769e-06 prot_Q6CHH8 -> ADP + H+ + pyridoxine 5'-phosphate in the cytoplasm. pyridoxine kinase (No1), encoded by YALI0A08668g.

Genes: YALI0F23221g, YALI0F06468g, YALI0D14322g, YALI0A08668g